One subsystem of ecModel_batch_curated (Yeast-Species-GEMs, ec_Lachancea_thermotolerans_GEM), a genome-scale metabolic model of Lachancea thermotolerans: 374 reactions and 199 genes (part 2 of 2).

208. acetyl-CoA synthetase nuclear, EC 6.2.1.1
   acetate + ATP + coenzyme A -> acetyl-CoA + AMP + diphosphate  (nucleus)
   Genes: ACS2 [YLR153C]

209. homocitrate synthase, EC 2.3.3.14
   2-oxoglutarate + acetyl-CoA + H2O -> coenzyme A + H+ + homocitrate  (nucleus)
   Genes: LYS21 [C5E265_LACTC] or LYS20 [YDL182W]

210. adenosine monophosphate deaminase, EC 3.5.4.6
   AMP + H+ + H2O -> ammonium + IMP  (cytoplasm)
   Genes: AMD1 [C5DM05_LACTC]

211. mitochondrial alcohol dehydrogenase, EC 1.1.1.1
   acetaldehyde + H+ + NADH -> ethanol + NAD  (mitochondrion)
   Genes: ADH4 [Lachancea_thermotolerans@Seq_256] or ADH3 [C5DNB7_LACTC]

212. aldehyde dehydrogenase (2-methylbutanol, NAD), EC 1.1.1.1
   2-methylbutanal + H+ + NADH -> 2-methylbutanol + NAD  (mitochondrion)
   Genes: ADH4 [Lachancea_thermotolerans@Seq_256] or ADH3 [C5DNB7_LACTC]

213. aldehyde dehydrogenase (2-phenylethanol, NAD), EC 1.1.1.1
   H+ + NADH + phenylacetaldehyde -> 2-phenylethanol + NAD  (mitochondrion)
   Genes: ADH4 [Lachancea_thermotolerans@Seq_256] or ADH3 [C5DNB7_LACTC]

214. aldehyde dehydrogenase (2-phenylethanol, NADP), EC 1.1.1.2
   H+ + NADPH + phenylacetaldehyde -> 2-phenylethanol + NADP(+)  (cytoplasm)
   Genes: ADH7 [C5DHX8_LACTC] or ADH6 [YMR318C]

215. aldehyde dehydrogenase (acetylaldehyde, NAD), EC 1.2.1.5
   acetaldehyde + H2O + NAD -> acetate + 2 H+ + NADH  (mitochondrion)
   Genes: ALD4 [YOR374W]

216. acetyl-CoA synthetase (No1)
   acetate [mitochondrion] + ATP [mitochondrion] + coenzyme A [mitochondrion] + 2.9551e-08 prot_C5DMS2 [cytoplasm] -> acetyl-CoA [mitochondrion] + AMP [mitochondrion] + diphosphate [mitochondrion]
   Genes: ACS1 [C5DMS2_LACTC]

217. acetyl-CoA C-acetyltransferase, EC 2.3.1.9
   2 acetyl-CoA -> acetoacetyl-CoA + coenzyme A  (mitochondrion)
   Genes: ERG10 [C5DIB4_LACTC]

218. acetyl-CoA C-acetyltransferase (reversible), EC 2.3.1.9
   acetoacetyl-CoA + coenzyme A -> 2 acetyl-CoA  (mitochondrion)
   Genes: ERG10 [C5DIB4_LACTC]

219. citrate synthase, EC 2.3.3.1
   acetyl-CoA + H2O + oxaloacetate -> citrate + coenzyme A + H+  (mitochondrion)
   Genes: CIT1 [C5E3E0_LACTC]

220. citrate to cis-aconitate(3-), EC 4.2.1.3
   citrate -> cis-aconitate + H2O  (mitochondrion)
   Genes: ACO1 [YLR304C]

221. cis-aconitate(3-) to isocitrate, EC 4.2.1.3
   cis-aconitate + H2O -> isocitrate  (mitochondrion)
   Genes: ACO1 [YLR304C]

222. isocitrate dehydrogenase (NAD+), EC 1.1.1.41
   isocitrate + NAD -> 2-oxoglutarate + carbon dioxide + NADH  (mitochondrion)
   Genes: IDH1 [C5DMM8_LACTC] and IDH2 [C5DJB4_LACTC]

223. homocitrate synthase, EC 2.3.3.14
   2-oxoglutarate + acetyl-CoA + H2O -> coenzyme A + H+ + homocitrate  (mitochondrion)
   Genes: LYS21 [C5E265_LACTC] or LYS20 [YDL182W]

224. 2-methylcitrate dehydratase (No1)
   homocitrate [mitochondrion] + 0.00011111 prot_C5DI88 [cytoplasm] -> but-1-ene-1,2,4-tricarboxylic acid [mitochondrion] + H2O [mitochondrion]
   Genes: LYS4 [C5DI88_LACTC]

225. homoacontinate hydratase (arm)
   but-1-ene-1,2,4-tricarboxylic acid + H2O -> pmet_r_0542  (mitochondrion)
   Genes: ACO2 [C5DGA3_LACTC] or LYS4 [C5DI88_LACTC]

226. homoacontinate hydratase (No1)
   pmet_r_0542 [mitochondrion] + 0.00037037 prot_C5DGA3 [cytoplasm] -> homoisocitrate [mitochondrion]
   Genes: ACO2 [C5DGA3_LACTC]

227. homoisocitrate dehydrogenase, EC 1.1.1.87
   homoisocitrate + NAD -> 2-oxoadipic acid + carbon dioxide + H+ + NADH  (mitochondrion)
   Genes: LYS12 [C5DMN7_LACTC]

228. homoacontinate hydratase (reversible) (arm)
   homoisocitrate -> pmet_r_0542_REV  (mitochondrion)
   Genes: ACO2 [C5DGA3_LACTC] or LYS4 [C5DI88_LACTC]

229. homoacontinate hydratase (reversible) (No1)
   1.382e-10 prot_C5DGA3 [cytoplasm] + pmet_r_0542_REV [mitochondrion] -> but-1-ene-1,2,4-tricarboxylic acid [mitochondrion] + H2O [mitochondrion]
   Genes: ACO2 [C5DGA3_LACTC]

230. 2-methylcitrate dehydratase (reversible) (No1)
   but-1-ene-1,2,4-tricarboxylic acid [mitochondrion] + H2O [mitochondrion] + 0.00011111 prot_C5DI88 [cytoplasm] -> homocitrate [mitochondrion]
   Genes: LYS4 [C5DI88_LACTC]

231. homoacontinate hydratase (reversible) (No2)
   0.00011111 prot_C5DI88 [cytoplasm] + pmet_r_0542_REV [mitochondrion] -> but-1-ene-1,2,4-tricarboxylic acid [mitochondrion] + H2O [mitochondrion]
   Genes: LYS4 [C5DI88_LACTC]

232. homoacontinate hydratase (No2)
   0.00011111 prot_C5DI88 [cytoplasm] + pmet_r_0542 [mitochondrion] -> homoisocitrate [mitochondrion]
   Genes: LYS4 [C5DI88_LACTC]

233. isoleucine transaminase (No1)
   2-oxoglutarate [mitochondrion] + L-isoleucine [mitochondrion] + 2.584e-07 prot_C5DFQ6 [cytoplasm] -> (S)-3-methyl-2-oxopentanoate [mitochondrion] + L-glutamate [mitochondrion]
   Genes: BAT1 [C5DFQ6_LACTC]

234. isoleucine transaminase (reversible) (No1)
   (S)-3-methyl-2-oxopentanoate [mitochondrion] + L-glutamate [mitochondrion] + 2.584e-07 prot_C5DFQ6 [cytoplasm] -> 2-oxoglutarate [mitochondrion] + L-isoleucine [mitochondrion]
   Genes: BAT1 [C5DFQ6_LACTC]

235. L-erythro-4-hydroxyglutamate:2-oxoglutarate aminotransferase (No1)
   2-oxoglutarate [mitochondrion] + erythro-4-hydroxy-L-glutamic acid [mitochondrion] + 8.6266e-07 prot_C5DGI0 [cytoplasm] -> 4-hydroxy-2-oxoglutarate [mitochondrion] + L-glutamate [mitochondrion]
   Genes: AAT1 [C5DGI0_LACTC]

236. acteylornithine transaminase, EC 2.6.1.11
   2-acetamido-5-oxopentanoate + L-glutamate -> 2-oxoglutarate + N(2)-acetyl-L-ornithine  (mitochondrion)
   Genes: ARG8 [C5DJV6_LACTC]

237. leucine transaminase (No1)
   2-oxoglutarate [mitochondrion] + L-leucine [mitochondrion] + 3.0933e-07 prot_C5DFQ6 [cytoplasm] -> 4-methyl-2-oxopentanoate [mitochondrion] + L-glutamate [mitochondrion]
   Genes: BAT1 [C5DFQ6_LACTC]

238. leucine transaminase (reversible) (No1)
   4-methyl-2-oxopentanoate [mitochondrion] + L-glutamate [mitochondrion] + 2.584e-07 prot_C5DFQ6 [cytoplasm] -> 2-oxoglutarate [mitochondrion] + L-leucine [mitochondrion]
   Genes: BAT1 [C5DFQ6_LACTC]

239. oxoglutarate dehydrogenase (lipoamide) (No1)
   2-oxoglutarate [mitochondrion] + H+ [mitochondrion] + lipoamide [mitochondrion] + 4.2801e-07 prot_C5DBI9 [cytoplasm] + 4.2801e-07 prot_C5DMI7 [cytoplasm] + 4.2801e-07 prot_C5DMW4 [cytoplasm] -> carbon dioxide [mitochondrion] + S(8)-succinyldihydrolipoamide [mitochondrion]
   Genes: KGD2 [C5DMW4_LACTC] and LPD1 [C5DBI9_LACTC] and KGD1 [C5DMI7_LACTC]

240. oxoglutarate dehydrogenase (dihydrolipoamide S-succinyltransferase) (No1)
   coenzyme A [mitochondrion] + S(8)-succinyldihydrolipoamide [mitochondrion] + 3.0899e-07 prot_C5DBI9 [cytoplasm] + 3.0899e-07 prot_C5DMI7 [cytoplasm] + 3.0899e-07 prot_C5DMW4 [cytoplasm] -> dihydrolipoamide [mitochondrion] + succinyl-CoA [mitochondrion]
   Genes: KGD2 [C5DMW4_LACTC] and LPD1 [C5DBI9_LACTC] and KGD1 [C5DMI7_LACTC]

241. glycine-cleavage complex (lipoamide) (arm)
   dihydrolipoamide + NAD -> pmet_r_0505  (mitochondrion)
   Genes: (GCV3 [C5DFY8_LACTC] and GCV1 [C5DEC3_LACTC] and LPD1 [C5DBI9_LACTC] and GCV2 [C5E278_LACTC]) or (KGD2 [C5DMW4_LACTC] and LPD1 [C5DBI9_LACTC] and KGD1 [C5DMI7_LACTC])

242. glycine-cleavage complex (lipoamide) (No1)
   3.0899e-07 prot_C5DBI9 [cytoplasm] + 3.0899e-07 prot_C5DEC3 [cytoplasm] + 3.0899e-07 prot_C5DFY8 [cytoplasm] + 3.0899e-07 prot_C5E278 [cytoplasm] + pmet_r_0505 [mitochondrion] -> H+ [mitochondrion] + lipoamide [mitochondrion] + NADH [mitochondrion]
   Genes: GCV3 [C5DFY8_LACTC] and GCV1 [C5DEC3_LACTC] and LPD1 [C5DBI9_LACTC] and GCV2 [C5E278_LACTC]

243. glycine-cleavage complex (lipoamide) (No1)
   H+ [mitochondrion] + L-glycine [mitochondrion] + lipoamide [mitochondrion] + 4.2801e-07 prot_C5DBI9 [cytoplasm] + 4.2801e-07 prot_C5DEC3 [cytoplasm] + 4.2801e-07 prot_C5DFY8 [cytoplasm] + 4.2801e-07 prot_C5E278 [cytoplasm] -> carbon dioxide [mitochondrion] + S(8)-aminomethyldihydrolipoamide [mitochondrion]
   Genes: GCV3 [C5DFY8_LACTC] and GCV1 [C5DEC3_LACTC] and LPD1 [C5DBI9_LACTC] and GCV2 [C5E278_LACTC]

244. glycine-cleavage system (lipoamide) (No1)
   S(8)-aminomethyldihydrolipoamide [mitochondrion] + THF [mitochondrion] + 3.0899e-07 prot_C5DBI9 [cytoplasm] + 3.0899e-07 prot_C5DEC3 [cytoplasm] + 3.0899e-07 prot_C5DFY8 [cytoplasm] + 3.0899e-07 prot_C5E278 [cytoplasm] -> 5,10-methylenetetrahydrofolate [mitochondrion] + ammonium [mitochondrion] + dihydrolipoamide [mitochondrion]
   Genes: GCV3 [C5DFY8_LACTC] and GCV1 [C5DEC3_LACTC] and LPD1 [C5DBI9_LACTC] and GCV2 [C5E278_LACTC]

245. glycine hydroxymethyltransferase (reversible) (No1)
   5,10-methylenetetrahydrofolate [mitochondrion] + H2O [mitochondrion] + L-glycine [mitochondrion] + 1.7581e-05 prot_C5DNN2 [cytoplasm] -> L-serine [mitochondrion] + THF [mitochondrion]
   Genes: SHM1 [C5DNN2_LACTC]

246. glycine hydroxymethyltransferase (No1)
   L-serine [mitochondrion] + THF [mitochondrion] + 1.8519e-05 prot_C5DNN2 [cytoplasm] -> 5,10-methylenetetrahydrofolate [mitochondrion] + H2O [mitochondrion] + L-glycine [mitochondrion]
   Genes: SHM1 [C5DNN2_LACTC]

247. glycine cleavage system (No1)
   L-glycine [mitochondrion] + NAD [mitochondrion] + THF [mitochondrion] + 3.0899e-07 prot_C5DBI9 [cytoplasm] + 3.0899e-07 prot_C5DEC3 [cytoplasm] + 3.0899e-07 prot_C5DFY8 [cytoplasm] + 3.0899e-07 prot_C5E278 [cytoplasm] -> 5,10-methylenetetrahydrofolate [mitochondrion] + ammonium [mitochondrion] + carbon dioxide [mitochondrion] + NADH [mitochondrion]
   Genes: GCV3 [C5DFY8_LACTC] and GCV1 [C5DEC3_LACTC] and LPD1 [C5DBI9_LACTC] and GCV2 [C5E278_LACTC]

248. glycine-cleavage complex (lipoylprotein) (No1)
   H+ [mitochondrion] + L-glycine [mitochondrion] + lipoylprotein [mitochondrion] + 3.0899e-07 prot_C5DBI9 [cytoplasm] + 3.0899e-07 prot_C5DEC3 [cytoplasm] + 3.0899e-07 prot_C5DFY8 [cytoplasm] + 3.0899e-07 prot_C5E278 [cytoplasm] -> carbon dioxide [mitochondrion] + S(8)-aminomethyldihydrolipoylprotein [mitochondrion]
   Genes: GCV3 [C5DFY8_LACTC] and GCV1 [C5DEC3_LACTC] and LPD1 [C5DBI9_LACTC] and GCV2 [C5E278_LACTC]

249. glycine-cleavage complex (lipoylprotein) (No1)
   S(8)-aminomethyldihydrolipoylprotein [mitochondrion] + THF [mitochondrion] + 3.0899e-07 prot_C5DBI9 [cytoplasm] + 3.0899e-07 prot_C5DEC3 [cytoplasm] + 3.0899e-07 prot_C5DFY8 [cytoplasm] + 3.0899e-07 prot_C5E278 [cytoplasm] -> 5,10-methylenetetrahydrofolate [mitochondrion] + ammonium [mitochondrion] + dihydrolipoylprotein [mitochondrion]
   Genes: GCV3 [C5DFY8_LACTC] and GCV1 [C5DEC3_LACTC] and LPD1 [C5DBI9_LACTC] and GCV2 [C5E278_LACTC]

250. glycine-cleavage complex (lipoylprotein) (No1)
   dihydrolipoylprotein [mitochondrion] + NAD [mitochondrion] + 3.0899e-07 prot_C5DBI9 [cytoplasm] + 3.0899e-07 prot_C5DEC3 [cytoplasm] + 3.0899e-07 prot_C5DFY8 [cytoplasm] + 3.0899e-07 prot_C5E278 [cytoplasm] -> H+ [mitochondrion] + lipoylprotein [mitochondrion] + NADH [mitochondrion]
   Genes: GCV3 [C5DFY8_LACTC] and GCV1 [C5DEC3_LACTC] and LPD1 [C5DBI9_LACTC] and GCV2 [C5E278_LACTC]

251. glycine-cleavage complex (lipoamide) (No2)
   3.0899e-07 prot_C5DBI9 [cytoplasm] + pmet_r_0505 [mitochondrion] + 3.0899e-07 prot_C5DMI7 [cytoplasm] + 3.0899e-07 prot_C5DMW4 [cytoplasm] -> H+ [mitochondrion] + lipoamide [mitochondrion] + NADH [mitochondrion]
   Genes: KGD2 [C5DMW4_LACTC] and LPD1 [C5DBI9_LACTC] and KGD1 [C5DMI7_LACTC]

252. succinate-CoA ligase (ADP-forming) (No1)
   ADP [mitochondrion] + phosphate [mitochondrion] + succinyl-CoA [mitochondrion] + 1.382e-06 prot_C5DLP8 [cytoplasm] + 1.382e-06 prot_C5E1Z5 [cytoplasm] -> ATP [mitochondrion] + coenzyme A [mitochondrion] + succinate [mitochondrion]
   Genes: LSC2 [C5E1Z5_LACTC] and LSC1 [C5DLP8_LACTC]

253. succinate dehydrogenase (ubiquinone-6) (arm)
   succinate + ubiquinone-6 -> pmet_r_1021  (mitochondrion)
   Genes: (SDH4 [C5DL04_LACTC] and YJL045W and SDH3 [C5DGD0_LACTC] and SDH2 [C5DHN3_LACTC]) or (SDH4 [C5DL04_LACTC] and SDH3 [C5DGD0_LACTC] and SDH1 [C5DMB5_LACTC] and SDH2 [C5DHN3_LACTC]) or (SHH4 [YLR164W] and YJL045W and SDH3 [C5DGD0_LACTC] and SDH2 [C5DHN3_LACTC])

254. succinate dehydrogenase (ubiquinone-6) (No1)
   pmet_r_1021 [mitochondrion] + 1.6633e-06 prot_C5DGD0 [cytoplasm] + 1.6633e-06 prot_C5DHN3 [cytoplasm] + 1.6633e-06 prot_C5DL04 [cytoplasm] -> fumarate [mitochondrion] + ubiquinol-6 [mitochondrion]
   Genes: SDH4 [C5DL04_LACTC] and SDH3 [C5DGD0_LACTC] and SDH2 [C5DHN3_LACTC]

255. fumarase, EC 4.2.1.2
   fumarate + H2O -> (S)-malate  (mitochondrion)
   Genes: FUM1 [C5DER4_LACTC]

256. fumarase (reversible), EC 4.2.1.2
   (S)-malate -> fumarate + H2O  (mitochondrion)
   Genes: FUM1 [C5DER4_LACTC]

257. succinate dehydrogenase (ubiquinone-6) (reversible) (arm)
   fumarate + ubiquinol-6 -> pmet_r_1021_REV  (mitochondrion)
   Genes: (SDH4 [C5DL04_LACTC] and YJL045W and SDH3 [C5DGD0_LACTC] and SDH2 [C5DHN3_LACTC]) or (SDH4 [C5DL04_LACTC] and SDH3 [C5DGD0_LACTC] and SDH1 [C5DMB5_LACTC] and SDH2 [C5DHN3_LACTC]) or (SHH4 [YLR164W] and YJL045W and SDH3 [C5DGD0_LACTC] and SDH2 [C5DHN3_LACTC])

258. succinate dehydrogenase (ubiquinone-6) (reversible) (No1)
   3.4897e-06 prot_C5DGD0 [cytoplasm] + 3.4897e-06 prot_C5DHN3 [cytoplasm] + 3.4897e-06 prot_C5DL04 [cytoplasm] + pmet_r_1021_REV [mitochondrion] -> succinate [mitochondrion] + ubiquinone-6 [mitochondrion]
   Genes: SDH4 [C5DL04_LACTC] and SDH3 [C5DGD0_LACTC] and SDH2 [C5DHN3_LACTC]

259. succinate dehydrogenase (ubiquinone-6) (reversible) (No2)
   3.4897e-06 prot_C5DGD0 [cytoplasm] + 3.4897e-06 prot_C5DHN3 [cytoplasm] + 3.4897e-06 prot_C5DL04 [cytoplasm] + 3.4897e-06 prot_C5DMB5 [cytoplasm] + pmet_r_1021_REV [mitochondrion] -> succinate [mitochondrion] + ubiquinone-6 [mitochondrion]
   Genes: SDH4 [C5DL04_LACTC] and SDH3 [C5DGD0_LACTC] and SDH1 [C5DMB5_LACTC] and SDH2 [C5DHN3_LACTC]

260. succinate dehydrogenase (ubiquinone-6) (reversible) (No3)
   3.4897e-06 prot_C5DGD0 [cytoplasm] + 3.4897e-06 prot_C5DHN3 [cytoplasm] + pmet_r_1021_REV [mitochondrion] -> succinate [mitochondrion] + ubiquinone-6 [mitochondrion]
   Genes: SDH3 [C5DGD0_LACTC] and SDH2 [C5DHN3_LACTC]

261. malate dehydrogenase (No1)
   (S)-malate [mitochondrion] + NAD [mitochondrion] + 1.5432e-05 prot_C5DDI2 [cytoplasm] -> H+ [mitochondrion] + NADH [mitochondrion] + oxaloacetate [mitochondrion]
   Genes: MDH1 [C5DDI2_LACTC]

262. aspartate transaminase (No1)
   L-glutamate [mitochondrion] + oxaloacetate [mitochondrion] + 4.8393e-07 prot_C5DGI0 [cytoplasm] -> 2-oxoglutarate [mitochondrion] + L-aspartate [mitochondrion]
   Genes: AAT1 [C5DGI0_LACTC]

263. valine transaminase, mitochondiral (No1)
   2-oxoglutarate [mitochondrion] + L-valine [mitochondrion] + 2.2474e-07 prot_C5DFQ6 [cytoplasm] -> 3-methyl-2-oxobutanoate [mitochondrion] + L-glutamate [mitochondrion]
   Genes: BAT1 [C5DFQ6_LACTC]

264. valine transaminase, mitochondiral (reversible) (No1)
   3-methyl-2-oxobutanoate [mitochondrion] + L-glutamate [mitochondrion] + 2.584e-07 prot_C5DFQ6 [cytoplasm] -> 2-oxoglutarate [mitochondrion] + L-valine [mitochondrion]
   Genes: BAT1 [C5DFQ6_LACTC]

265. N-acteylglutamate synthase (arm)
   acetyl-CoA + L-glutamate -> pmet_r_0761  (mitochondrion)
   Genes: ARG2 [C5E341_LACTC] or ARG7 [ARGJ_LACTC]

266. N-acteylglutamate synthase (No1)
   pmet_r_0761 [mitochondrion] + 0.0012626 prot_C5E341 [cytoplasm] -> coenzyme A [mitochondrion] + H+ [mitochondrion] + N-acetyl-L-glutamate [mitochondrion]
   Genes: ARG2 [C5E341_LACTC]

267. acetylglutamate kinase, EC 1.2.1.38, 2.7.2.8
   ATP + N-acetyl-L-glutamate -> ADP + N-acetyl-L-gamma-glutamyl phosphate  (mitochondrion)
   Genes: ARG5,6 [C5DBQ6_LACTC]

268. N-acetyl-g-glutamyl-phosphate reductase, EC 1.2.1.38, 2.7.2.8
   H+ + N-acetyl-L-gamma-glutamyl phosphate + NADPH -> 2-acetamido-5-oxopentanoate + NADP(+) + phosphate  (mitochondrion)
   Genes: ARG5,6 [C5DBQ6_LACTC]

269. aldehyde dehydrogenase (acetylaldehyde, NADP), EC 1.2.1.5
   acetaldehyde + H2O + NADP(+) -> acetate + 2 H+ + NADPH  (mitochondrion)
   Genes: ALD5 [C5DFX3_LACTC] or ALD4 [YOR374W]

270. aldehyde dehydrogenase (indole-3-acetaldehyde, NADP), EC 1.2.1.5
   H2O + indol-3-ylacetaldehyde + NADP(+) -> 2 H+ + indole-3-acetate + NADPH  (mitochondrion)
   Genes: ALD5 [C5DFX3_LACTC] or ALD4 [YOR374W]

271. isocitrate dehydrogenase (No1)
   isocitrate [mitochondrion] + NADP(+) [mitochondrion] + 4.7646e-06 prot_C5E3B7 [cytoplasm] -> 2-oxoglutarate [mitochondrion] + carbon dioxide [mitochondrion] + NADPH [mitochondrion]
   Genes: IDP1 [C5E3B7_LACTC]

272. N-acteylglutamate synthase (reversible) (arm)
   coenzyme A + H+ + N-acetyl-L-glutamate -> pmet_r_0761_REV  (mitochondrion)
   Genes: ARG2 [C5E341_LACTC] or ARG7 [ARGJ_LACTC]

273. N-acteylglutamate synthase (reversible) (No1)
   0.00035613 prot_C5E341 [cytoplasm] + pmet_r_0761_REV [mitochondrion] -> acetyl-CoA [mitochondrion] + L-glutamate [mitochondrion]
   Genes: ARG2 [C5E341_LACTC]

274. hydroxymethylglutaryl CoA synthase (No1)
   acetoacetyl-CoA [mitochondrion] + acetyl-CoA [mitochondrion] + H2O [mitochondrion] + 8.33334e-06 prot_C5DIY6 [cytoplasm] -> 3-hydroxy-3-methylglutaryl-CoA [mitochondrion] + coenzyme A [mitochondrion] + H+ [mitochondrion]
   Genes: ERG13 [C5DIY6_LACTC]

275. ornithine transacetylase (No1)
   L-glutamate [mitochondrion] + N(2)-acetyl-L-ornithine [mitochondrion] + 0.0012626 prot_C5DCN3 [cytoplasm] -> N-acetyl-L-glutamate [mitochondrion] + ornithine [mitochondrion]
   Genes: ARG7 [ARGJ_LACTC]

276. N-acteylglutamate synthase (reversible) (No2)
   0.00035613 prot_C5DCN3 [cytoplasm] + pmet_r_0761_REV [mitochondrion] -> acetyl-CoA [mitochondrion] + L-glutamate [mitochondrion]
   Genes: ARG7 [ARGJ_LACTC]

277. N-acteylglutamate synthase (No2)
   pmet_r_0761 [mitochondrion] + 0.0012626 prot_C5DCN3 [cytoplasm] -> coenzyme A [mitochondrion] + H+ [mitochondrion] + N-acetyl-L-glutamate [mitochondrion]
   Genes: ARG7 [ARGJ_LACTC]

278. malate dehydrogenase (reversible) (No1)
   H+ [mitochondrion] + NADH [mitochondrion] + oxaloacetate [mitochondrion] + 3.2413e-08 prot_C5DDI2 [cytoplasm] -> (S)-malate [mitochondrion] + NAD [mitochondrion]
   Genes: MDH1 [C5DDI2_LACTC]

279. succinate dehydrogenase (ubiquinone-6) (No2)
   pmet_r_1021 [mitochondrion] + 1.6633e-06 prot_C5DGD0 [cytoplasm] + 1.6633e-06 prot_C5DHN3 [cytoplasm] + 1.6633e-06 prot_C5DL04 [cytoplasm] + 1.6633e-06 prot_C5DMB5 [cytoplasm] -> fumarate [mitochondrion] + ubiquinol-6 [mitochondrion]
   Genes: SDH4 [C5DL04_LACTC] and SDH3 [C5DGD0_LACTC] and SDH1 [C5DMB5_LACTC] and SDH2 [C5DHN3_LACTC]

280. succinate dehydrogenase (ubiquinone-6) (No3)
   pmet_r_1021 [mitochondrion] + 1.6633e-06 prot_C5DGD0 [cytoplasm] + 1.6633e-06 prot_C5DHN3 [cytoplasm] -> fumarate [mitochondrion] + ubiquinol-6 [mitochondrion]
   Genes: SDH3 [C5DGD0_LACTC] and SDH2 [C5DHN3_LACTC]

281. cis-aconitate(3-) to isocitrate (reversible), EC 4.2.1.3
   isocitrate -> cis-aconitate + H2O  (mitochondrion)
   Genes: ACO1 [YLR304C]

282. citrate to cis-aconitate(3-) (reversible), EC 4.2.1.3
   cis-aconitate + H2O -> citrate  (mitochondrion)
   Genes: ACO1 [YLR304C]

283. aldehyde dehydrogenase (indole-3-acetaldehyde, NAD), EC 1.2.1.5
   H2O + indol-3-ylacetaldehyde + NAD -> 2 H+ + indole-3-acetate + NADH  (mitochondrion)
   Genes: ALD4 [YOR374W]

284. aldehyde dehydrogenase (isoamyl alcohol, NAD), EC 1.1.1.1
   3-methylbutanal + H+ + NADH -> isoamylol + NAD  (mitochondrion)
   Genes: ADH4 [Lachancea_thermotolerans@Seq_256] or ADH3 [C5DNB7_LACTC]

285. aldehyde dehydrogenase (isobutyl alcohol, NAD), EC 1.1.1.1
   H+ + isobutyraldehyde + NADH -> isobutanol + NAD  (mitochondrion)
   Genes: ADH4 [Lachancea_thermotolerans@Seq_256] or ADH3 [C5DNB7_LACTC]

286. aldehyde dehydrogenase (tryptophol, NAD), EC 1.1.1.1
   H+ + indol-3-ylacetaldehyde + NADH -> NAD + tryptophol  (mitochondrion)
   Genes: ADH4 [Lachancea_thermotolerans@Seq_256] or ADH3 [C5DNB7_LACTC]

287. Aminobutyraldehyde dehydrogenase, EC 1.2.1.5
   4-aminobutanal + H2O + NAD -> gamma-aminobutyrate + 2 H+ + NADH  (mitochondrion)
   Genes: ALD4 [YOR374W]

288. C-s24 sterol reductase, EC 1.3.1.71
   ergosta-5,7,22,24(28)-tetraen-3beta-ol + H+ + NADPH -> ergosterol + NADP(+)  (endoplasmic reticulum)
   Genes: ERG4 [C5DHX2_LACTC]

289. cysteine synthase, EC 2.5.1.47, 2.5.1.49
   hydrogen sulfide + O-acetyl-L-serine -> acetate + H+ + L-cysteine  (cytoplasm)
   Genes: MET17 [C5DGA4_LACTC]

290. isocitrate dehydrogenase (NADP+), peroxisomal, EC 1.1.1.42
   isocitrate + NADP(+) -> 2-oxoglutarate + carbon dioxide + NADPH  (peroxisome)
   Genes: IDP3 [YNL009W]

291. aspartate transaminase (No1)
   2-oxoglutarate [peroxisome] + L-aspartate [peroxisome] + 8.6266e-07 prot_C5DGC6 [cytoplasm] -> L-glutamate [peroxisome] + oxaloacetate [peroxisome]
   Genes: AAT2 [C5DGC6_LACTC]

292. tyrosine transaminase (No1)
   3-(4-hydroxyphenyl)pyruvate [peroxisome] + L-glutamate [peroxisome] + 4.1459e-07 prot_C5DGC6 [cytoplasm] -> 2-oxoglutarate [peroxisome] + L-tyrosine [peroxisome]
   Genes: AAT2 [C5DGC6_LACTC]

293. L-erythro-4-hydroxyglutamate:2-oxoglutarate aminotransferase (No1)
   2-oxoglutarate [peroxisome] + erythro-4-hydroxy-L-glutamic acid [peroxisome] + 8.6266e-07 prot_C5DGC6 [cytoplasm] -> 4-hydroxy-2-oxoglutarate [peroxisome] + L-glutamate [peroxisome]
   Genes: AAT2 [C5DGC6_LACTC]

294. aspartate transaminase (reversible) (No1)
   L-glutamate [peroxisome] + oxaloacetate [peroxisome] + 4.8393e-07 prot_C5DGC6 [cytoplasm] -> 2-oxoglutarate [peroxisome] + L-aspartate [peroxisome]
   Genes: AAT2 [C5DGC6_LACTC]

295. malate dehydrogenase, peroxisomal (reversible) (No1)
   H+ [peroxisome] + NADH [peroxisome] + oxaloacetate [peroxisome] + 3.2413e-08 prot_C5DI45 [cytoplasm] -> (S)-malate [peroxisome] + NAD [peroxisome]
   Genes: MDH3 [C5DI45_LACTC]

296. malate dehydrogenase, peroxisomal (No1)
   (S)-malate [peroxisome] + NAD [peroxisome] + 1.5432e-05 prot_C5DI45 [cytoplasm] -> H+ [peroxisome] + NADH [peroxisome] + oxaloacetate [peroxisome]
   Genes: MDH3 [C5DI45_LACTC]

297. L-allo-threonine aldolase, EC 4.1.2.48
   L-allothreonine -> acetaldehyde + L-glycine  (cytoplasm)
   Genes: GLY1 [C5DDR4_LACTC]

298. L-threonine deaminase, EC 4.3.1.17, 4.3.1.19
   L-threonine -> 2-oxobutanoate + ammonium  (cytoplasm)
   Genes: CHA1 [C5DJY9_LACTC]

299. squalene epoxidase (NAD), EC 1.14.14.17
   H+ + NADH + oxygen + squalene -> (S)-2,3-epoxysqualene + H2O + NAD  (endoplasmic reticulum)
   Genes: ERG1 [C5DCK4_LACTC]

300. squalene epoxidase (NADP), EC 1.14.14.17
   H+ + NADPH + oxygen + squalene -> (S)-2,3-epoxysqualene + H2O + NADP(+)  (endoplasmic reticulum)
   Genes: ERG1 [C5DCK4_LACTC]

301. threonine aldolase, EC 4.1.2.48
   L-threonine -> acetaldehyde + L-glycine  (cytoplasm)
   Genes: GLY1 [C5DDR4_LACTC]

302. 3-oxoacyl-ACP reductase (3-hydroxybutanoyl-ACP), EC 1.1.1.100
   H+ + NADPH + acetoacetyl-ACP -> NADP(+) + 3-hydroxybutanoyl-ACP  (mitochondrion)
   Genes: OAR1 [C5DGU8_LACTC]

303. 3-oxoacyl-ACP reductase (3-hydroxyhexanoyl-ACP), EC 1.1.1.100
   H+ + NADPH + 3-oxo-hexanoyl-ACP -> NADP(+) + 3-hydroxyhexanoyl-ACP  (mitochondrion)
   Genes: OAR1 [C5DGU8_LACTC]

304. 3-oxoacyl-ACP reductase (3-hydroxyoctanoyl-ACP), EC 1.1.1.100
   H+ + NADPH + 3-oxo-octanoyl-ACP -> NADP(+) + 3-hydroxyoctanoyl-ACP  (mitochondrion)
   Genes: OAR1 [C5DGU8_LACTC]

305. acetyl-CoA C-acyltransferase (acetyl-CoA), EC 2.3.1.16
   coenzyme A + acetoacetyl-CoA -> 2 acetyl-CoA  (peroxisome)
   Genes: POT1 [C5DH19_LACTC]

306. acetyl-CoA C-acyltransferase (butanoyl-CoA), EC 2.3.1.16
   coenzyme A + 3-oxohexanoyl-CoA -> acetyl-CoA + butanoyl-CoA  (peroxisome)
   Genes: POT1 [C5DH19_LACTC]

307. acetyl-CoA C-acyltransferase (hexanoyl-CoA), EC 2.3.1.16
   coenzyme A + 3-oxooctanoyl-CoA -> acetyl-CoA + hexanoyl-CoA  (peroxisome)
   Genes: POT1 [C5DH19_LACTC]

308. acetyl-CoA C-acyltransferase (stearoyl-CoA), EC 2.3.1.16
   coenzyme A + 3-oxoicosanoyl-CoA -> acetyl-CoA + stearoyl-CoA  (peroxisome)
   Genes: POT1 [C5DH19_LACTC]

309. acetyl-CoA C-acyltransferase (icosanoyl-CoA), EC 2.3.1.16
   coenzyme A + 3-oxodocosanoyl-CoA -> acetyl-CoA + icosanoyl-CoA  (peroxisome)
   Genes: POT1 [C5DH19_LACTC]

310. acetyl-CoA C-acyltransferase (docosanoyl-CoA), EC 2.3.1.16
   coenzyme A + 3-oxotetracosanoyl-CoA -> acetyl-CoA + docosanoyl-CoA  (peroxisome)
   Genes: POT1 [C5DH19_LACTC]

311. acetyl-CoA C-acyltransferase (cis-tetradec-7-enoyl-CoA), EC 2.3.1.16
   coenzyme A + 3-oxo-cis-hexadec-9-enoyl-CoA -> acetyl-CoA + cis-tetradec-7-enoyl-CoA  (peroxisome)
   Genes: POT1 [C5DH19_LACTC]

312. acetyl-CoA C-acyltransferase (cis-dodec-5-enoyl-CoA), EC 2.3.1.16
   coenzyme A + 3-oxo-cis-tetradec-7-enoyl-CoA -> acetyl-CoA + cis-dodec-5-enoyl-CoA  (peroxisome)
   Genes: POT1 [C5DH19_LACTC]

313. acetyl-CoA C-acyltransferase (cis-dec-3-enoyl-CoA), EC 2.3.1.16
   coenzyme A + 3-oxo-cis-dodec-5-enoyl-CoA -> acetyl-CoA + cis-dec-3-enoyl-CoA  (peroxisome)
   Genes: POT1 [C5DH19_LACTC]

314. acetyl-CoA C-acyltransferase (cis-hexadec-7-enoyl-CoA), EC 2.3.1.16
   coenzyme A + 3-oxo-cis-octadec-9-enoyl-CoA -> acetyl-CoA + cis-hexadec-7-enoyl-CoA  (peroxisome)
   Genes: POT1 [C5DH19_LACTC]

315. acetyl-CoA C-acyltransferase (cis-tetradec-5-enoyl-CoA), EC 2.3.1.16
   coenzyme A + 3-oxo-cis-hexadec-7-enoyl-CoA -> acetyl-CoA + cis-tetradec-5-enoyl-CoA  (peroxisome)
   Genes: POT1 [C5DH19_LACTC]

316. acetyl-CoA C-acyltransferase (cis-dodec-3-enoyl-CoA), EC 2.3.1.16
   coenzyme A + 3-oxo-cis-tetradec-5-enoyl-CoA -> acetyl-CoA + cis-dodec-3-enoyl-CoA  (peroxisome)
   Genes: POT1 [C5DH19_LACTC]

317. 2-oxo-4-methyl-3-carboxypentanoate decarboxylation (No1)
   (2S)-2-isopropyl-3-oxosuccinate [mitochondrion] + H+ [mitochondrion] + 2.2474e-07 prot_C5DFQ6 [cytoplasm] -> 4-methyl-2-oxopentanoate [mitochondrion] + carbon dioxide [mitochondrion]
   Genes: BAT1 [C5DFQ6_LACTC]

318. acetolactate synthase (arm)
   H+ + 2 pyruvate -> pmet_r_0097  (mitochondrion)
   Genes: (ILV6 [C5E3D1_LACTC] and ILV2 [C5DGD9_LACTC]) or ILV2 [C5DGD9_LACTC]

319. acetolactate synthase (No1)
   3.4507e-05 prot_C5DGD9 [cytoplasm] + 3.4507e-05 prot_C5E3D1 [cytoplasm] + pmet_r_0097 [mitochondrion] -> 2-acetyllactic acid [mitochondrion] + carbon dioxide [mitochondrion]
   Genes: ILV6 [C5E3D1_LACTC] and ILV2 [C5DGD9_LACTC]

320. acetohydroxy acid isomeroreductase (No1)
   2-acetyllactic acid [mitochondrion] + H+ [mitochondrion] + NADPH [mitochondrion] + 0.00028345 prot_C5DNI3 [cytoplasm] -> (R)-2,3-dihydroxy-3-methylbutanoate [mitochondrion] + NADP(+) [mitochondrion]
   Genes: ILV5 [C5DNI3_LACTC]

321. dihydroxy-acid dehydratase (2,3-dihydroxy-3-methylbutanoate), EC 4.2.1.9
   (R)-2,3-dihydroxy-3-methylbutanoate -> 3-methyl-2-oxobutanoate + H2O  (mitochondrion)
   Genes: ILV3 [C5DCB1_LACTC]

322. acetolactate synthase (No2)
   3.4507e-05 prot_C5DGD9 [cytoplasm] + pmet_r_0097 [mitochondrion] -> 2-acetyllactic acid [mitochondrion] + carbon dioxide [mitochondrion]
   Genes: ILV2 [C5DGD9_LACTC]

323. adenylate kinase (arm)
   AMP + ATP -> pmet_r_0148  (cytoplasm)
   Genes: FAP7 [C5E211_LACTC] or ADK1 [C5DI74_LACTC]

324. adenylate kinase (No1)
   pmet_r_0148 + 5.5556e-06 prot_C5E211 -> 2 ADP  (cytoplasm)
   Genes: FAP7 [C5E211_LACTC]

325. adenylate kinase (No2)
   pmet_r_0148 + 5.5556e-06 prot_C5DI74 -> 2 ADP  (cytoplasm)
   Genes: ADK1 [C5DI74_LACTC]

326. aldehyde dehydrogenase (2-phenylethanol, NAD) (No1)
   H+ + NADH + phenylacetaldehyde + 8.0515e-06 prot_C5E209 -> 2-phenylethanol + NAD  (cytoplasm)
   Genes: SFA1 [C5E209_LACTC]

327. catalase (No1)
   2 hydrogen peroxide + 3.268e-10 prot_C5DLD8 -> 2 H2O + oxygen  (cytoplasm)
   Genes: CTT1 [C5DLD8_LACTC]

328. catalase (No1)
   2 hydrogen peroxide [peroxisome] + 1.2346e-07 prot_C5DID4 [cytoplasm] -> 2 H2O [peroxisome] + oxygen [peroxisome]
   Genes: CTA1 [C5DID4_LACTC]

329. formaldehyde dehydrogenase (No1)
   formaldehyde + glutathione + NAD + 0.0010404 prot_C5E209 -> H+ + NADH + S-formylglutathione  (cytoplasm)
   Genes: SFA1 [C5E209_LACTC]

330. hexokinase (D-fructose:ATP) (arm)
   ATP + D-fructose -> pmet_r_0533  (cytoplasm)
   Genes: YLR446W [C5DFN3_LACTC] or HXK1 [YFR053C] or HXK2 [C5DLG0_LACTC]

331. hexokinase (D-fructose:ATP) (No1)
   pmet_r_0533 + 4.9781e-06 prot_C5DFN3 -> ADP + D-fructose 6-phosphate + H+  (cytoplasm)
   Genes: YLR446W [C5DFN3_LACTC]

332. hexokinase (D-fructose:ATP) (No2)
   pmet_r_0533 + 4.9781e-06 prot_C5DLG0 -> ADP + D-fructose 6-phosphate + H+  (cytoplasm)
   Genes: HXK2 [C5DLG0_LACTC]

333. hexokinase (D-glucose:ATP) (arm)
   ATP + D-glucose -> pmet_r_0534  (cytoplasm)
   Genes: YLR446W [C5DFN3_LACTC] or GLK1 [YCL040W] or HXK1 [YFR053C] or HXK2 [C5DLG0_LACTC]

334. hexokinase (D-glucose:ATP) (No1)
   4.9781e-06 prot_C5DFN3 + pmet_r_0534 -> ADP + D-glucose 6-phosphate + H+  (cytoplasm)
   Genes: YLR446W [C5DFN3_LACTC]

335. hexokinase (D-glucose:ATP) (No2)
   4.9781e-06 prot_C5DLG0 + pmet_r_0534 -> ADP + D-glucose 6-phosphate + H+  (cytoplasm)

336. hexokinase (D-mannose:ATP) (arm)
   ATP + D-mannose -> pmet_r_0535  (cytoplasm)
   Genes: YLR446W [C5DFN3_LACTC] or HXK1 [YFR053C] or HXK2 [C5DLG0_LACTC]

337. hexokinase (D-mannose:ATP) (No1)
   4.9781e-06 prot_C5DFN3 + pmet_r_0535 -> ADP + D-mannose 6-phosphate + H+  (cytoplasm)
   Genes: YLR446W [C5DFN3_LACTC]

338. hexokinase (D-mannose:ATP) (No2)
   4.9781e-06 prot_C5DLG0 + pmet_r_0535 -> ADP + D-mannose 6-phosphate + H+  (cytoplasm)
   Genes: HXK2 [C5DLG0_LACTC]

339. L-hydroxyproline reductase (NADP) (No1)
   1-pyrroline-3-hydroxy-5-carboxylic acid + 2 H+ + NADPH + 4.0026e-07 prot_C5DJQ4 -> L-proline + NADP(+)  (cytoplasm)
   Genes: PRO3 [C5DJQ4_LACTC]

340. L-threonine deaminase (No1)
   L-threonine [mitochondrion] + 9.6787e-07 prot_C5DCQ0 [cytoplasm] -> 2-oxobutanoate [mitochondrion] + ammonium [mitochondrion]
   Genes: ILV1 [C5DCQ0_LACTC]

341. 2-aceto-2-hydroxybutanoate synthase (arm)
   2-oxobutanoate + H+ + pyruvate -> pmet_r_0016  (mitochondrion)
   Genes: (ILV6 [C5E3D1_LACTC] and ILV2 [C5DGD9_LACTC]) or ILV2 [C5DGD9_LACTC]

342. 2-aceto-2-hydroxybutanoate synthase (No1)
   pmet_r_0016 [mitochondrion] + 1.7253e-05 prot_C5DGD9 [cytoplasm] + 1.7253e-05 prot_C5E3D1 [cytoplasm] -> (S)-2-acetyl-2-hydroxybutanoate [mitochondrion] + carbon dioxide [mitochondrion]
   Genes: ILV6 [C5E3D1_LACTC] and ILV2 [C5DGD9_LACTC]

343. ketol-acid reductoisomerase (2-aceto-2-hydroxybutanoate) (No1)
   (S)-2-acetyl-2-hydroxybutanoate [mitochondrion] + H+ [mitochondrion] + NADPH [mitochondrion] + 0.00028345 prot_C5DNI3 [cytoplasm] -> (2R,3R)-2,3-dihydroxy-3-methylpentanoate [mitochondrion] + NADP(+) [mitochondrion]
   Genes: ILV5 [C5DNI3_LACTC]

344. dihydroxy-acid dehydratase (2,3-dihydroxy-3-methylpentanoate), EC 4.2.1.9
   (2R,3R)-2,3-dihydroxy-3-methylpentanoate -> (S)-3-methyl-2-oxopentanoate + H2O  (mitochondrion)
   Genes: ILV3 [C5DCB1_LACTC]

345. 2-aceto-2-hydroxybutanoate synthase (No2)
   pmet_r_0016 [mitochondrion] + 1.7253e-05 prot_C5DGD9 [cytoplasm] -> (S)-2-acetyl-2-hydroxybutanoate [mitochondrion] + carbon dioxide [mitochondrion]
   Genes: ILV2 [C5DGD9_LACTC]

346. lanosterol synthase (No1)
   (S)-2,3-epoxysqualene + 7.6947e-07 prot_C5E3M7 -> lanosterol  (cytoplasm)
   Genes: ERG7 [C5E3M7_LACTC]

347. cytochrome P450 lanosterol 14-alpha-demethylase (NADP) (No1)
   2 H+ + lanosterol + 3 NADPH + 3 oxygen + 8.1699e-05 prot_C5DM14 + 8.1699e-05 prot_C5DM76 -> 4,4-dimethyl-5alpha-cholesta-8,14,24-trien-3beta-ol + formate + 4 H2O + 3 NADP(+)  (cytoplasm)
   Genes: ERG11 [C5DM14_LACTC] and NCP1 [C5DM76_LACTC]

348. C-14 sterol reductase, EC 1.3.1.70
   4,4-dimethyl-5alpha-cholesta-8,14,24-trien-3beta-ol + H+ + NADPH -> 14-demethyllanosterol + NADP(+)  (cytoplasm)
   Genes: ERG24 [C5DEH6_LACTC]

349. C-4 sterol methyl oxidase (4,4-dimethylzymosterol), EC 1.14.13.72
   14-demethyllanosterol + 3 H+ + 3 NADPH + 3 oxygen -> 4beta-methylzymosterol-4alpha-carboxylic acid + 4 H2O + 3 NADP(+)  (cytoplasm)
   Genes: ERG25 [C5DF95_LACTC]

350. C-3 sterol dehydrogenase (4-methylzymosterol), EC 1.1.1.170
   4beta-methylzymosterol-4alpha-carboxylic acid + NAD -> 3-dehydro-4-methylzymosterol + carbon dioxide + H+ + NADH  (cytoplasm)
   Genes: ERG26 [C5DHZ1_LACTC]

351. C-3 sterol keto reductase (4-methylzymosterol), EC 1.1.1.270
   3-dehydro-4-methylzymosterol + H+ + NADPH -> 4alpha-methylzymosterol + NADP(+)  (cytoplasm)
   Genes: ERG27 [C5DN00_LACTC]

352. C-4 methyl sterol oxidase, EC 1.14.13.72
   4alpha-methylzymosterol + H+ + NADPH + oxygen -> H2O + NADP(+) + zymosterol intermediate 1a  (cytoplasm)
   Genes: ERG25 [C5DF95_LACTC]

353. C-4 methyl sterol oxidase, EC 1.14.13.72
   H+ + NADPH + oxygen + zymosterol intermediate 1a -> 2 H2O + NADP(+) + zymosterol intermediate 1b  (cytoplasm)
   Genes: ERG25 [C5DF95_LACTC]

354. C-4 methyl sterol oxidase, EC 1.14.13.72
   H+ + NADPH + oxygen + zymosterol intermediate 1b -> H2O + NADP(+) + zymosterol intermediate 1c  (cytoplasm)
   Genes: ERG25 [C5DF95_LACTC]

355. nucleoside diphosphate kinase (No1)
   ATP + dADP + 1.0522e-06 prot_C5DCL3 -> ADP + dATP  (cytoplasm)
   Genes: YNK1 [C5DCL3_LACTC]

356. nucleoside diphosphate kinase (No1)
   ATP + dCDP + 1.0522e-06 prot_C5DCL3 -> ADP + dCTP  (cytoplasm)
   Genes: YNK1 [C5DCL3_LACTC]

357. nucleoside diphosphate kinase (No1)
   ATP + dGDP + 1.0522e-06 prot_C5DCL3 -> ADP + dGTP  (cytoplasm)
   Genes: YNK1 [C5DCL3_LACTC]

358. nucleoside diphosphate kinase (No1)
   ATP + dTDP + 2.0886e-05 prot_C5DCL3 -> ADP + dTTP  (cytoplasm)
   Genes: YNK1 [C5DCL3_LACTC]

359. nucleoside diphosphate kinase (No1)
   ATP + GDP + 1.0522e-06 prot_C5DCL3 -> ADP + GTP  (cytoplasm)
   Genes: YNK1 [C5DCL3_LACTC]

360. nucleoside diphosphate kinase (No1)
   ATP + IDP + 1.0522e-06 prot_C5DCL3 -> ADP + ITP  (cytoplasm)
   Genes: YNK1 [C5DCL3_LACTC]

361. nucleoside-diphosphate kinase (ATP:UDP) (No1)
   ATP + UDP + 1.0522e-06 prot_C5DCL3 -> ADP + UTP  (cytoplasm)
   Genes: YNK1 [C5DCL3_LACTC]

362. proline oxidase (NAD) (No1)
   FAD [mitochondrion] + L-proline [mitochondrion] + 8.2919e-06 prot_C5DMU1 [cytoplasm] -> 1-pyrroline-5-carboxylate [mitochondrion] + FADH2 [mitochondrion]
   Genes: PUT1 [C5DMU1_LACTC]

363. pyrroline-5-carboxylate reductase (No1)
   1-pyrroline-5-carboxylate + 2 H+ + NADPH + 4.0026e-07 prot_C5DJQ4 -> L-proline + NADP(+)  (cytoplasm)
   Genes: PRO3 [C5DJQ4_LACTC]

364. pyruvate dehydrogenase (No1)
   coenzyme A [mitochondrion] + NAD [mitochondrion] + pyruvate [mitochondrion] + 3.9739e-06 prot_C5DBI9 [cytoplasm] + 3.9739e-06 prot_C5DCC4 [cytoplasm] + 3.9739e-06 prot_C5DMH5 [cytoplasm] + 3.9739e-06 prot_C5DN45 [cytoplasm] + 3.9739e-06 prot_C5E2N9 [cytoplasm] -> acetyl-CoA [mitochondrion] + carbon dioxide [mitochondrion] + NADH [mitochondrion]
   Genes: PDB1 [C5E2N9_LACTC] and PDA1 [C5DN45_LACTC] and LPD1 [C5DBI9_LACTC] and PDX1 [C5DCC4_LACTC] and LAT1 [C5DMH5_LACTC]

365. sulfate adenylyltransferase (No1)
   ATP + H+ + sulphate + 1.1384e-05 prot_C5DCC5 -> 5'-adenylyl sulfate + diphosphate  (cytoplasm)
   Genes: MET3 [C5DCC5_LACTC]

366. tetrahydrofolate aminomethyltransferase (No1)
   5,10-methenyl-THF [mitochondrion] + H2O [mitochondrion] + 3.0899e-07 prot_C5DBI9 [cytoplasm] + 3.0899e-07 prot_C5DEC3 [cytoplasm] + 3.0899e-07 prot_C5DFY8 [cytoplasm] + 3.0899e-07 prot_C5E278 [cytoplasm] -> 5-formyltetrahydrofolic acid [mitochondrion] + H+ [mitochondrion]
   Genes: GCV3 [C5DFY8_LACTC] and GCV1 [C5DEC3_LACTC] and LPD1 [C5DBI9_LACTC] and GCV2 [C5E278_LACTC]

367. CAAX farnesyltransferase (No1)
   4-hydroxybenzoate + nonaprenyl diphosphate + 0.0023148 prot_C5DDF8 + 0.0023148 prot_C5DL64 -> diphosphate + 2 H+ + nonaprenyl 4-hydroxybenzoate  (cytoplasm)
   Genes: RAM1 [C5DL64_LACTC] and RAM2 [C5DDF8_LACTC]

368. CAAX farnesyltransferase (reversible) (No1)
   diphosphate + 2 H+ + nonaprenyl 4-hydroxybenzoate + 0.0023148 prot_C5DDF8 + 0.0023148 prot_C5DL64 -> 4-hydroxybenzoate + nonaprenyl diphosphate  (cytoplasm)
   Genes: RAM1 [C5DL64_LACTC] and RAM2 [C5DDF8_LACTC]

369. itaconate-CoA ligase (ADP-forming) (No1)
   ATP [mitochondrion] + coenzyme A [mitochondrion] + itaconate [mitochondrion] + 4.7241e-06 prot_C5DLP8 [cytoplasm] + 4.7241e-06 prot_C5E1Z5 [cytoplasm] -> ADP [mitochondrion] + itaconyl-CoA [mitochondrion] + phosphate [mitochondrion]
   Genes: LSC2 [C5E1Z5_LACTC] and LSC1 [C5DLP8_LACTC]

370. itaconate-CoA ligase (ADP-forming) (reversible) (No1)
   ADP [mitochondrion] + itaconyl-CoA [mitochondrion] + phosphate [mitochondrion] + 1.2626e-05 prot_C5DLP8 [cytoplasm] + 1.2626e-05 prot_C5E1Z5 [cytoplasm] -> ATP [mitochondrion] + coenzyme A [mitochondrion] + itaconate [mitochondrion]
   Genes: LSC2 [C5E1Z5_LACTC] and LSC1 [C5DLP8_LACTC]

371. nucleoside diphosphate kinase (No1)
   ATP + dIDP + 1.0522e-06 prot_C5DCL3 -> ADP + dITP  (cytoplasm)
   Genes: YNK1 [C5DCL3_LACTC]

372. nucleoside diphosphate kinase (reversible) (No1)
   ADP + dITP + 2.0886e-05 prot_C5DCL3 -> ATP + dIDP  (cytoplasm)
   Genes: YNK1 [C5DCL3_LACTC]

373. nucleoside diphosphate kinase (No1)
   ATP + dUDP + 1.0522e-06 prot_C5DCL3 -> ADP + dUTP  (cytoplasm)
   Genes: YNK1 [C5DCL3_LACTC]

374. nucleoside diphosphate kinase (reversible) (No1)
   ADP + dUTP + 2.0886e-05 prot_C5DCL3 -> ATP + dUDP  (cytoplasm)
   Genes: YNK1 [C5DCL3_LACTC]

Subsystem: Biosynthesis of antibiotics